L-proline biosynthesis in Kushneria indalinina DSM 14324

Class: Amino-acid biosynthesis. Proteins placed by automatic annotation (unreviewed entries).

Sub-pathway: L-glutamate 5-semialdehyde from L-glutamate
Step 1 of 2: glutamate 5-kinase (EC 2.7.2.11). Genes: proB (C8D72_1381, A0A3D9DUX9)
  L-glutamate + ATP = L-glutamyl 5-phosphate + ADP [RHEA:14877]
Step 2 of 2: glutamate-5-semialdehyde dehydrogenase (EC 1.2.1.41). Genes: proA (C8D72_0690, A0A3D9DZ06)
  L-glutamate 5-semialdehyde + phosphate + NADP(+) = L-glutamyl 5-phosphate + NADPH + H(+) [RHEA:19541]

Sub-pathway: L-proline from L-glutamate 5-semialdehyde
Step 1 of 1: pyrroline-5-carboxylate reductase (EC 1.5.1.2). Genes: proC (C8D72_3379, A0A3D9DRT5)
  L-proline + NAD(+) = (S)-1-pyrroline-5-carboxylate + NADH + 2 H(+) [RHEA:14105]
  L-proline + NADP(+) = (S)-1-pyrroline-5-carboxylate + NADPH + 2 H(+) [RHEA:14109]
